MapMan bin: Protein homeostasis > ubiquitin-proteasome system > ubiquitin-fold protein conjugation > ubiquitin conjugation (ubiquitylation) > polyubiquitination > Ubc13-Uev1 conjugating E2 complex
Species: Arabidopsis thaliana
Database: MapMan bin assignment (MapMan store resource 532)
Identifier: 19.2.2.1.5.1
Parent bin: Protein homeostasis > ubiquitin-proteasome system > ubiquitin-fold protein conjugation > ubiquitin conjugation (ubiquitylation) > polyubiquitination
Child terms with annotated genes: Protein homeostasis > ubiquitin-proteasome system > ubiquitin-fold protein conjugation > ubiquitin conjugation (ubiquitylation) > polyubiquitination > Ubc13-Uev1 conjugating E2 complex > component Ubc13 (3); Protein homeostasis > ubiquitin-proteasome system > ubiquitin-fold protein conjugation > ubiquitin conjugation (ubiquitylation) > polyubiquitination > Ubc13-Uev1 conjugating E2 complex > component Uev1 (5)

Protein homeostasis > ubiquitin-proteasome system > ubiquitin-fold protein conjugation > ubiquitin conjugation (ubiquitylation) > polyubiquitination > Ubc13-Uev1 conjugating E2 complex > component Ubc13 (3):
UBC7 UBC13 UBC14

Protein homeostasis > ubiquitin-proteasome system > ubiquitin-fold protein conjugation > ubiquitin conjugation (ubiquitylation) > polyubiquitination > Ubc13-Uev1 conjugating E2 complex > component Uev1 (5):
AT1G70650 MMZ1 MMZ2 MMZ3 UEV1D-4
